Pathway: Biosynthesis of vancomycin group antibiotics - Kitasatospora aureofaciens
KEGG pathway kau01055
Organism: Kitasatospora aureofaciens (Prokaryotes > Bacteria > Actinomycetota > Kitasatospora)
The steps and any description are KEGG's general ones. This genome's genes are matched to them by orthology.
Class: Metabolism > Metabolism of terpenoids and polyketides

Reactions:
- dTDP-glucose => dTDP-4-oxo-6-deoxy-D-glucose. dTDP-glucose <=> dTDP-4-oxo-6-deoxy-D-glucose + H2O (R06513, EC 4.2.1.46). Catalysed by dTDP-glucose 4,6-dehydratase: B6264_24285.
- Malonyl-CoA => 3,5-Dihydroxyphenylacetyl-CoA. 4 Malonyl-CoA <=> 3,5-Dihydroxyphenylacetyl-CoA + 3 CoA + 4 CO2 + H2O (R06625, EC 2.3.1.246). Catalysed by 3,5-dihydroxyphenylacetyl-CoA synthase: B6264_25030; isomerase DpgB: B6264_25035; dehydration protein DpgD: B6264_25045.
- 3,5-Dihydroxyphenylacetyl-CoA => 3,5-Dihydroxyphenylglyoxylate. 3,5-Dihydroxyphenylacetyl-CoA + Oxygen <=> 3,5-Dihydroxyphenylglyoxylate + CoA (R06624, EC 1.13.11.80). Catalysed by (3,5-dihydroxyphenyl)acetyl-CoA 1,2-dioxygenase: B6264_25040.
- 3,5-Dihydroxyphenylglyoxylate => 3,5-Dihydroxy-phenylglycine. 3,5-Dihydroxy-phenylglycine + 2-Oxoglutarate <=> 3,5-Dihydroxyphenylglyoxylate + L-Glutamate (R06634, EC 2.6.1.103). Catalysed by (S)-3,5-dihydroxyphenylglycine transaminase: B6264_25025, B6264_28335.
- L-Tyrosine + 4-Hydroxyphenylglyoxylate => 3-(4-Hydroxyphenyl)pyruvate + L-4-Hydroxyphenylglycine. 4-Hydroxyphenylglyoxylate + L-Tyrosine <=> L-4-Hydroxyphenylglycine + 3-(4-Hydroxyphenyl)pyruvate (R06626, EC 2.6.1.103). Catalysed by (S)-3,5-dihydroxyphenylglycine transaminase: B6264_25025, B6264_28335.
- 3-(4-Hydroxyphenyl)pyruvate => (S)-4-Hydroxymandelate. 3-(4-Hydroxyphenyl)pyruvate + Oxygen <=> (S)-4-Hydroxymandelate + CO2 (R06632, EC 1.13.11.46). Catalysed by 4-hydroxymandelate synthase: B6264_28345.
- (S)-4-Hydroxymandelate => 4-Hydroxyphenylglyoxylate. (S)-4-Hydroxymandelate + Oxygen <=> 4-Hydroxyphenylglyoxylate + Hydrogen peroxide (R06633, EC 1.1.3.46). Catalysed by 4-hydroxymandelate oxidase: B6264_28340.
